L-leucine biosynthesis in Chrysochromulina tobinii

Class: Amino-acid biosynthesis. Proteins placed by automatic annotation (unreviewed entries).

Sub-pathway: L-leucine from 3-methyl-2-oxobutanoate
Step 2 of 4: 3-isopropylmalate dehydratase (EC 4.2.1.33). Genes: Ctob_010387 (A0A0M0K9C3)
  (2R,3S)-3-isopropylmalate = (2S)-2-isopropylmalate [RHEA:32287]
Step 3 of 4: 3-isopropylmalate dehydrogenase (EC 1.1.1.85). Genes: Ctob_010460 (A0A0M0K214)
  (2R,3S)-3-isopropylmalate + NAD(+) = 4-methyl-2-oxopentanoate + CO2 + NADH [RHEA:32271]
